Isopentenyl diphosphate biosynthesis via DXP pathway in Actinoplanes octamycinicus

Class: Isoprenoid biosynthesis. Proteins placed by automatic annotation (unreviewed entries).

Sub-pathway: isopentenyl diphosphate from 1-deoxy-D-xylulose 5-phosphate
Step 1 of 6: 1-deoxy-D-xylulose-5-phosphate reductoisomerase (EC 1.1.1.267). Genes: dxr (BJY16_000429, A0A7W7GRH0)
  2-C-methyl-D-erythritol 4-phosphate + NADP(+) = 1-deoxy-D-xylulose 5-phosphate + NADPH + H(+) [RHEA:13717]
Step 2 of 6: 2-C-methyl-D-erythritol 4-phosphate cytidylyltransferase (EC 2.7.7.60). Genes: ispD (BJY16_001231, A0A7W7GT35)
  2-C-methyl-D-erythritol 4-phosphate + CTP + H(+) = 4-CDP-2-C-methyl-D-erythritol + diphosphate [RHEA:13429]
Step 3 of 6: 4-(cytidine 5'-diphospho)-2-C-methyl-D-erythritol kinase (EC 2.7.1.148). Genes: ispE (BJY16_000983, A0A7W7M5A6)
  4-CDP-2-C-methyl-D-erythritol + ATP = 4-CDP-2-C-methyl-D-erythritol 2-phosphate + ADP + H(+) [RHEA:18437]
Step 4 of 6: 2-C-methyl-D-erythritol 2,4-cyclodiphosphate synthase (EC 4.6.1.12). Genes: ispF (BJY16_001230, A0A7W7GT47)
  4-CDP-2-C-methyl-D-erythritol 2-phosphate = 2-C-methyl-D-erythritol 2,4-cyclic diphosphate + CMP [RHEA:23864]
Step 5 of 6: (E)-4-hydroxy-3-methylbut-2-enyl-diphosphate synthase (flavodoxin) (EC 1.17.7.3). Genes: ispG (BJY16_000427, A0A7W7M4T2)
  (2E)-4-hydroxy-3-methylbut-2-enyl diphosphate + oxidized [flavodoxin] + H2O + 2 H(+) = 2-C-methyl-D-erythritol 2,4-cyclic diphosphate + reduced [flavodoxin] [RHEA:43604]
Step 6 of 6: 4-hydroxy-3-methylbut-2-enyl diphosphate reductase (EC 1.17.7.4). Genes: ispH (BJY16_000883, A0A7W7GSD5)
  dimethylallyl diphosphate + 2 oxidized [2Fe-2S]-[ferredoxin] + H2O = (2E)-4-hydroxy-3-methylbut-2-enyl diphosphate + 2 reduced [2Fe-2S]-[ferredoxin] + 2 H(+) [RHEA:24825]
  isopentenyl diphosphate + 2 oxidized [2Fe-2S]-[ferredoxin] + H2O = (2E)-4-hydroxy-3-methylbut-2-enyl diphosphate + 2 reduced [2Fe-2S]-[ferredoxin] + 2 H(+) [RHEA:24488]
